L-homocysteine biosynthesis in Hevea brasiliensis

Class: Amino-acid biosynthesis. Proteins placed by automatic annotation (unreviewed entries).

Sub-pathway: L-homocysteine from S-adenosyl-L-homocysteine
Step 1 of 1: adenosylhomocysteinase (EC 3.13.2.1). Genes: GH714_022802 (A0A6A6KJ04), GH714_023236 (A0A6A6KJ77), GH714_006538 (A0A6A6LEW7)
  S-adenosyl-L-homocysteine + H2O = L-homocysteine + adenosine [RHEA:21708]
